L-phenylalanine biosynthesis in Chloroflexus islandicus

Class: Amino-acid biosynthesis. Proteins placed by automatic annotation (unreviewed entries).

Sub-pathway: phenylpyruvate from prephenate
Step 1 of 1: prephenate dehydratase (EC 4.2.1.51). Genes: pheA (A6A03_13655, A0A178MBI8)
  prephenate + H(+) = 3-phenylpyruvate + CO2 + H2O [RHEA:21648]
